Biotin biosynthesis in Brenneria salicis ATCC 15712 = DSM 30166

Class: Cofactor biosynthesis. Proteins placed by automatic annotation (unreviewed entries).

Sub-pathway: 7,8-diaminononanoate from 8-amino-7-oxononanoate (SAM route)
Step 1 of 1: adenosylmethionine--8-amino-7-oxononanoate transaminase (EC 2.6.1.62). Genes: bioA (DES54_12432, A0A366I1P0)
  (8S)-8-amino-7-oxononanoate + S-adenosyl-L-methionine = S-adenosyl-4-methylsulfanyl-2-oxobutanoate + (7R,8S)-7,8-diammoniononanoate [RHEA:16861]

Sub-pathway: biotin from 7,8-diaminononanoate
Step 1 of 2: dethiobiotin synthase (EC 6.3.3.3). Genes: bioD (DES54_12428, A0A366I266), bioD (DES54_1045, A0A366I8S9)
  (7R,8S)-7,8-diammoniononanoate + CO2 + ATP = (4R,5S)-dethiobiotin + ADP + phosphate + 3 H(+) [RHEA:15805]
Step 2 of 2: biotin synthase (EC 2.8.1.6). Genes: bioB (DES54_12431, A0A366I2W2)
  (4R,5S)-dethiobiotin + (sulfur carrier)-SH + 2 reduced [2Fe-2S]-[ferredoxin] + 2 S-adenosyl-L-methionine = (sulfur carrier)-H + biotin + 2 5'-deoxyadenosine + 2 L-methionine + 2 oxidized [2Fe-2S]-[ferredoxin] [RHEA:22060]

Not placed at a step:
Member: enoyl-[acyl-carrier-protein] reductase (NADH) (EC 1.3.1.9). Genes: DES54_13531 (A0A366HZN0)
  a 2,3-saturated acyl-[ACP] + NAD(+) = a (2E)-enoyl-[ACP] + NADH + H(+) [RHEA:10240]
Member: malonyl-[acyl-carrier protein] O-methyltransferase (EC 2.1.1.197). Genes: bioC (DES54_12429, A0A366I4D0)
  malonyl-[ACP] + S-adenosyl-L-methionine = malonyl-[ACP] methyl ester + S-adenosyl-L-homocysteine [RHEA:17105]
Member: 8-amino-7-oxononanoate synthase (EC 2.3.1.47). Genes: bioF (DES54_12430, A0A366I3E6)
  6-carboxyhexanoyl-[ACP] + L-alanine + H(+) = (8S)-8-amino-7-oxononanoate + holo-[ACP] + CO2 [RHEA:42288]
Member: pimeloyl-[acyl-carrier protein] methyl ester esterase (EC 3.1.1.85). Genes: bioH (DES54_14614, A0A366HY67)
  6-carboxyhexanoyl-[ACP] methyl ester + H2O = 6-carboxyhexanoyl-[ACP] + methanol + H(+) [RHEA:42700]
